farnesylcysteine salvage pathway

Organism: Manihot esculenta
Source: CassavaCyc enzyme list, placed on PMN pathways by enzyme name (computationally predicted pathway/genome database)

Steps:
1. S-(2E,6E)-farnesyl-L-cysteine + dioxygen + H2O => (2E,6E)-farnesal + L-cysteine + hydrogen peroxide (EC 1.8.3.6; RXN-11623)
   no enzyme is linked to this step in the database
2. (2E,6E)-farnesal + NADPH + H+ => (2E,6E)-farnesol + NADP+ (EC 1.1.1.216; FARNESOL-DEHYDROGENASE-RXN)
   no enzyme is linked to this step in the database
3. CTP + (2E,6E)-farnesol => CDP + (2E,6E)-farnesyl phosphate + H+ (EC 2.7.1.216; RXN-11625)
   enzyme: farnesol kinase, encoded by Manes.18G141200
4. (2E,6E)-farnesyl phosphate + CTP => (2E,6E)-farnesyl diphosphate + CDP (EC 2.7.4.32; RXN-11626)
   no enzyme is linked to this step in the database

Genes (1): Manes.18G141200

Identifier: PWY-6577
Synonyms: farnesylcysteine detoxification pathway; (E,E)-farnesyl diphosphate biosynthesis II; all trans-farnesyl diphosphate biosynthesis II; farnesylcysteine from farnesylated protein salvage pathway
Pathway class: All-Trans-Farnesyl-PP-Biosynthesis; Detoxification
Evidence in the reference record: computational

Summary (from the reference record of this pathway):
Protein prenylation is an important regulatory modification that can often affect the ability of proteins to interact with membranes or other proteins. Through a series of successive reactions, prenylated proteins typically end up with a C-terminal cysteine residue bearing a farnesylcysteine or geranylgeranylcysteine methyl ester. Therefore, during the process of prenylated protein degradation, S-(2E,6E)-farnesyl-L-cysteine or all-trans-geranylgeranylcysteine are typically released [PMID 17425716, 19969520]. The pathway depicted here shows a way that these isoprenylcysteine compounds can be recycled for further use in the cell while preventing the accumulation of potentially dangerous substances. For instance, free S-(2E,6E)-farnesyl-L-cysteine can cause problems for cells by acting as a competitive inhibitor of regulatory isoprenylcysteine methyltransferases (ICMTs) that modify prenylated proteins [PMID 19969520]. And, 2-trans,-6-trans-farnesol can be toxic at high levels [PMID 10938345]. Meanwhile, (2E,6E)-farnesyl diphosphate is an important compound used for protein prenylation, sterol biosynthesis, and sesquiterpene biosynthesis [PMID 10557276]. Although this pathway has been hypothesized to occur in Arabidopsis thaliana col and other important enzymatic activities associated with the pathway have been detected in Nicotiana tabacum and Ipomoea batatas, there is no direct evidence for all of the enzymes present in the pathway in any one species. It is also unclear what other species this pathway is likely to exist in. Given the widespread occurence of prenylated proteins and biosynthetic pathways that utilize (2E,6E)-farnesyl diphosphate in the plant kingdom, numerous plant species may use this pathway. However, there are alternative mechanisms for metabolizing S-(2E,6E)-farnesyl-L-cysteine and farnesylcysteine methyl esters that depend on the activity of flavin-dependent monooxygenases or cysteine Β-lyases shown to exist in pigs and rats [PMID 8199308, 2318851] which may also exist in some plants. Yeast also certainly generate farnesylated proteins [PMID 1917931], but the fate of S-(2E,6E)-farnesyl-L-cysteine and farnesylcysteine methyl esters in fungi is unknown. Currently, there is no evidence for the existence of this pathway in prokaryotes. Interestingly, blocks in early steps in this pathway can affect biological processes that depend on protein prenylation. For instance, abscisic acid (ABA)-mediated signaling in Arabidopsis thaliana col involves the targeted methylation of the farnesylcysteine residue on prenylated proteins via isoprenylcysteine methyltransferases (ICMTs). Normal ABA signaling is disrupted when mutants with lowered farnesylcysteine lyase activity have elevated levels of free S-(2E,6E)-farnesyl-L-cysteine that acts as a competitive inhibitor of ICMTs [PMID 17425716, 19969520].
